AGORA2 Pantoea agglomerans 3: ROS detoxification
Organism: Pantoea agglomerans 3
3 reactions and 6 genes.
Reactions are grouped by the subsystem they have in other AGORA2 strains.

1. Superoxide Dismutase (SPODM), EC 1.15.1.1
   2 proton + 2 superoxide => Hydrogen peroxide + O2  (cytoplasm)
   Genes: Pantoea_agglomerans_3__.RAST.CDS.2954 or Pantoea_agglomerans_3__.RAST.CDS.1346

2. hydrogen peroxide reductase (thioredoxin) (THIORDXi), EC 1.11.1.7
   Hydrogen peroxide + Reduced thioredoxin => 2 Water + Oxidized thioredoxin  (cytoplasm)
   Genes: Pantoea_agglomerans_3__.RAST.CDS.2910

3. Hydrogen-Peroxide:Hydrogen-Peroxide Oxidoreductase Ec:1.11.1.6 (r0010)
   2 Hydrogen peroxide => 2 Water + O2  (cytoplasm)
   Genes: Pantoea_agglomerans_3__.RAST.CDS.1314 or Pantoea_agglomerans_3__.RAST.CDS.1322 or Pantoea_agglomerans_3__.RAST.CDS.639